Type III secretion system in Streptococcus pneumoniae TIGR4 ATCC BAA-334

Genome GCF_000006885.1 (Bacilli); 1 of 37 orthologous groups present.

- MltE, Lytic murein transglycosylase or regulatory protein (may contain LysM/invasin domain), includes type III secretion system proteins IagB/IpgF/YsaH (COG0741): SP_RS05095 (WP_000476386.1, 204 aa)
Not found in this genome: FlgN (COG3418), LcrH (COG6021), LcrQ (COG6030), SctA (COG6009), SctB (COG6010), SctD (COG6011), SctE (COG5613), SctF (COG6012), SctG (COG3126), SctI (COG6013), SctJ (COG4669), SctK (COG6014), SctL (COG1317), SctN (COG1157), SctO (COG6015), SctP (COG6016), SctQ (COG1886), SctR (COG4790), SctS (COG4794), SctT (COG4791), SctU (COG4792), SctV (COG4789), SctW (COG6017), SycN (COG6023), TyeA (COG6024), YlqH (COG2257), YopE (COG6025), YopH (COG5599), YopM (COG4886), YopP (COG6026), YopR (COG6028), YopT (COG6029), YscB (COG6020), YscE (COG6019), YscG (COG6018), YscX (COG6022)
